Organism: Oryza sativa ssp. indica
Source: MapMan bin assignment (PLAZA 5.0)

Genes assigned to this bin (1):
- OsR498G0815087200.01

MapMan bin: Photosynthesis > photophosphorylation > photosystem II > PS-II complex > component PsbY
Identifier: 1.1.1.2.13
Parent bin: Photosynthesis > photophosphorylation > photosystem II > PS-II complex
